414765.3 (emmamglass/ProbioticsAndWomensHealth): Sulfur metabolism
Organism: Vibrio cidicii
8 reactions and 13 genes.
The model file names no subsystems; reactions are grouped by the subsystem or pathway that their identifiers have in BiGG, VMH, KEGG or MetaCyc, so a group may be only a fragment of its pathway.
Identifiers like vro:BSZ04_13820 are KEGG genes, often of other species, which seem to stand in for this genome's matching genes.

- HCN + H2S2O3 <=> Thiocyanate + Sulfite + H+ in the cytosol. thiosulfate:cyanide sulfurtranserase (EC 2.8.1.1), encoded by vro:BSZ04_13820 or vvu:VV2_0547 or ppis:B1L02_02475 or mara:D0851_11880 or vvu:VV1_1160 or frc:KX01_414 or ipo:Ilyop_2771.
- 3-phosphoadenylylsulfate + trdrd <=> Adenosine 3-5-bisphosphate + H+ + Sulfite + trdox in the cytosol. Phosphoadenylyl-Sulfate Reductase (Thioredoxin) (EC 1.8.4.8), encoded by vfu:vfu_A03133.
- Alkanesulfonate + O2 + FMNH2 <=> H2O + FMN + Sulfite + RCHO in the cytosol. alkanesulfonate, reduced-FMN:oxygen oxidoreductase (EC 1.14.14.5), encoded by ter:Tery_3252.
- Methyl sulfide + mql7 + H2O <=> DMSO + Menaquinol in the cytosol. dimethyl sulfide:menaquinone oxidoreductase (EC 1.8.5.3), encoded by yro:CH64_3428.
- Decylubiquinone + 2 H2S2O3 <=> Decylubiquinol + Tetrathionate in the cytosol. thiosulfate:6-decylubiquinone oxidoreductase (EC 1.8.5.2), encoded by clg:Calag_1231.
- H2O + 3-phosphoadenylylsulfate => Phosphate + APS in the cytosol. 3'-Phospho-5'-Adenylyl Sulfate 3'-Phosphohydrolase (EC 3.1.3.7), encoded by vvu:VV1_0866.
- H2O + Homocysteine => NH3 + H+ + 2-Oxobutyrate + H2S in the cytosol. L-Homocysteine Hydrogen-Sulfide-Lyase (Deaminating; 2-Oxobutanoate-Forming) (EC 4.4.1.2), no gene assigned.
- 2 Cytochrome c3+ + H2S <=> S + H+ + 2 Cytochrome c2+ in the cytosol. hydrogen-sulfide:flavocytochrome c oxidoreductase (EC 1.8.2.3), encoded by tvi:Thivi_1816.

Genes: vro:BSZ04_13820, vvu:VV2_0547, ppis:B1L02_02475, mara:D0851_11880, vvu:VV1_1160, frc:KX01_414, ipo:Ilyop_2771, yro:CH64_3428, clg:Calag_1231, vfu:vfu_A03133, ter:Tery_3252, vvu:VV1_0866, tvi:Thivi_1816